Acetyl-CoA biosynthesis in Vibrio ordalii FS-238

Class: Metabolic intermediate biosynthesis. Proteins placed by automatic annotation (unreviewed entries).

Sub-pathway: acetyl-CoA from acetate
Step 1 of 2: acetate kinase (EC 2.7.2.1). Genes: ackA (A1QS_00705, A0A853R0Z2), ackA (A1QS_08290, A0A853R3L2)
  acetate + ATP = acetyl phosphate + ADP [RHEA:11352]
Step 2 of 2: phosphate acetyltransferase (EC 2.3.1.8). Genes: A1QS_08285 (A0A853R2P7)
  acetyl-CoA + phosphate = acetyl phosphate + CoA [RHEA:19521]
